Organism: Mus musculus
Source: Rat Genome Database disease ontology annotations
Evidence codes: ISO sequence orthology

Genes annotated directly (1):
- Nr1h4 (nuclear receptor subfamily 1, group H, member 4): ISO from OMIM; ISO from ClinVar PMID:11030617

Disease: progressive familial intrahepatic cholestasis 5
A progressive familial intrahepatic cholestasis characterized by autosomal recessive inheritance of intralobular cholestasis with onset in the neonatal period that has material basis in mutation in the NR1H4 gene on chromosome 12q.
Identifier: DOID:0070225
Synonyms: NR1H4 deficiency; NR1H4-RELATED CONDITION; PFIC5
Parent terms: is a autosomal recessive disease; is a progressive familial intrahepatic cholestasis
